Pathway: Galactose metabolism - Tichowtungia aerotolerans
KEGG pathway taer00052
Organism: Tichowtungia aerotolerans (Prokaryotes > Bacteria > Kiritimatiellota > Tichowtungia)
The steps and any description are KEGG's general ones. This genome's genes are matched to them by orthology.
Class: Metabolism > Carbohydrate metabolism

Galactose degradation, Leloir pathway, galactose => alpha-D-glucose-1P (module M00632, partly present)
(1) D-Galactose <=> alpha-D-Galactose (R10619, EC 5.1.3.3). Catalysed by aldose 1-epimerase: GT409_05420.
(2) alpha-D-Galactose => alpha-D-Galactose 1-phosphate. ATP + alpha-D-Galactose <=> ADP + alpha-D-Galactose 1-phosphate (R01092, EC 2.7.1.6). Catalysed by galactokinase: galK (GT409_05430).
(3) alpha-D-Galactose 1-phosphate + UDP-glucose <=> UDP-alpha-D-galactose + D-Glucose 1-phosphate. Reaction R00955. No gene is listed for this step.
(4) UDP-alpha-D-galactose <=> UDP-glucose. UDP-glucose <=> UDP-alpha-D-galactose (R00291, EC 5.1.3.2). Catalysed by UDP-glucose 4-epimerase: galE (GT409_09100).

Further reactions
- D-Tagatose 6-phosphate <=> D-Tagatose 1,6-bisphosphate. D-Tagatose 6-phosphate + ATP <=> D-Tagatose 1,6-bisphosphate + ADP (R03236, EC 2.7.1.11). Catalysed by 6-phosphofructokinase 1: GT409_06995.
- D-Tagatose 6-phosphate <=> D-Tagatose 1,6-bisphosphate. CTP + D-Tagatose 6-phosphate <=> CDP + D-Tagatose 1,6-bisphosphate (R03237, EC 2.7.1.11). Catalysed by 6-phosphofructokinase 1: GT409_06995.
- D-Tagatose 6-phosphate <=> D-Tagatose 1,6-bisphosphate. UTP + D-Tagatose 6-phosphate <=> UDP + D-Tagatose 1,6-bisphosphate (R03238, EC 2.7.1.11). Catalysed by 6-phosphofructokinase 1: GT409_06995.
- D-Tagatose 6-phosphate <=> D-Tagatose 1,6-bisphosphate. ITP + D-Tagatose 6-phosphate <=> IDP + D-Tagatose 1,6-bisphosphate (R03239, EC 2.7.1.11). Catalysed by 6-phosphofructokinase 1: GT409_06995.
- alpha-D-Galactose 1-phosphate <=> UDP-alpha-D-galactose. UTP + alpha-D-Galactose 1-phosphate <=> Diphosphate + UDP-alpha-D-galactose (R00502, EC 2.7.7.64). Catalysed by UDP-sugar pyrophosphorylase: GT409_04725.
- Lactose => alpha-D-Glucose + D-Galactose. Lactose + H2O <=> alpha-D-Glucose + D-Galactose (R01678, EC 3.2.1.23). Catalysed by beta-galactosidase: GT409_06535, GT409_06620, GT409_13100, GT409_13125.
- alpha-D-Glucose <=> alpha-D-Glucose 6-phosphate. ATP + alpha-D-Glucose <=> ADP + alpha-D-Glucose 6-phosphate (R01786, EC 2.7.1.1, 2.7.1.2). Catalysed by hexokinase: GT409_08495; glucokinase: GT409_10355.
- Galactan => D-Galactose. Galactan + H2O <=> D-Galactose + Galactan (R01105, EC 3.2.1.23). Catalysed by beta-galactosidase: GT409_06535, GT409_06620, GT409_13100, GT409_13125.
- alpha-D-Galactosyl-(1->3)-1D-myo-inositol <=> D-Galactose + myo-Inositol. alpha-D-Galactosyl-(1->3)-1D-myo-inositol + H2O <=> myo-Inositol + D-Galactose (R01194, EC 3.2.1.22). Catalysed by alpha-galactosidase: melA (GT409_00755).
- Raffinose => Sucrose. Raffinose + H2O <=> D-Galactose + Sucrose (R01103, EC 3.2.1.22). Catalysed by alpha-galactosidase: melA.
- Melibiose => D-Galactose + D-Glucose. Melibiose + H2O <=> D-Galactose + D-Glucose (R01101, EC 3.2.1.22). Catalysed by alpha-galactosidase: melA.
- Stachyose => D-Galactose + Raffinose. Stachyose + H2O <=> Raffinose + D-Galactose (R03634, EC 3.2.1.22). Catalysed by alpha-galactosidase: melA.
- D-Gal alpha 1->6D-Gal alpha 1->6D-Glucose => Melibiose + D-Galactose. D-Gal alpha 1->6D-Gal alpha 1->6D-Glucose + H2O <=> D-Galactose + Melibiose (R05549, EC 3.2.1.22). Catalysed by alpha-galactosidase: melA.
- D-Glucose 1-phosphate <=> UDP-glucose. UTP + D-Glucose 1-phosphate <=> Diphosphate + UDP-glucose (R00289, EC 2.7.7.64). Catalysed by UDP-sugar pyrophosphorylase: GT409_04725.
- D-Glucose 1-phosphate <=> alpha-D-Glucose 6-phosphate (R00959, EC 5.4.2.2). Catalysed by phosphoglucomutase: GT409_09965.
- 3-beta-D-Galactosyl-sn-glycerol <=> Glycerol + D-Galactose. 3-beta-D-Galactosyl-sn-glycerol + H2O <=> D-Galactose + Glycerol (R01104, EC 3.2.1.22). Catalysed by alpha-galactosidase: melA.
- Epimelibiose <=> D-Mannose + D-Galactose. Epimelibiose + H2O <=> D-Mannose + D-Galactose (R01329, EC 3.2.1.22). Catalysed by alpha-galactosidase: melA.
- Melibiitol <=> D-Sorbitol + D-Galactose. Melibiitol + H2O <=> D-Sorbitol + D-Galactose (R02926, EC 3.2.1.22). Catalysed by alpha-galactosidase: melA.
